RNA biosynthesis > RNA polymerase II-dependent transcription > transcription co-activation > SAGA complex > DUB histone deubiquitinating module > component SGF11
Lotus japonicus, MapMan bin assignment (MapMan store resource 543)

Identifier: 15.3.4.3.2.1
Parent bin: RNA biosynthesis > RNA polymerase II-dependent transcription > transcription co-activation > SAGA complex > DUB histone deubiquitinating module

Genes assigned to this bin (1):
- lotjagi6g1v0127400
